Glycogen biosynthesis in Tsukamurella spumae

Class: Glycan biosynthesis. Proteins placed by automatic annotation (unreviewed entries).

Member: glucose-1-phosphate adenylyltransferase (EC 2.7.7.27). Genes: glgC (HF999_09375, A0A846X3Z2)
  alpha-D-glucose 1-phosphate + ATP + H(+) = ADP-alpha-D-glucose + diphosphate [RHEA:12120]
Other members. Genes: glgB (HF999_19985, A0A846X6E3)
